Acetoin degradation in Amycolatopsis methanolica 239

Class: Ketone degradation. Proteins placed by automatic annotation (unreviewed entries).

Other members. Genes: acuC (AMETH_4968, A0A076N2P4)
